Organism: Saccharum spontaneum
Source: MapMan bin assignment (PLAZA 5.0)

Genes assigned to this bin (3):
- Sspon.04G0019930-1A
- Sspon.04G0019930-3D
- Sspon.04G0019930-2C

MapMan bin: Protein biosynthesis > translation initiation > Pre-Initiation Complex (PIC) module > eIF3 mRNA-to-PIC binding complex > component eIF3j
Identifier: 17.4.1.3.10
Parent bin: Protein biosynthesis > translation initiation > Pre-Initiation Complex (PIC) module > eIF3 mRNA-to-PIC binding complex
